Lanosterol biosynthesis in Colletotrichum orbiculare MAFF 240422

Class: Terpene metabolism. Proteins placed by automatic annotation (unreviewed entries).

Sub-pathway: lanosterol from farnesyl diphosphate
Step 1 of 3: squalene synthase (EC 2.5.1.21). Genes: erg-6 (Cob_v009199, A0A484FLP2)
  2 (2E,6E)-farnesyl diphosphate + NADH + H(+) = squalene + 2 diphosphate + NAD(+) [RHEA:32299]
  2 (2E,6E)-farnesyl diphosphate + NADPH + H(+) = squalene + 2 diphosphate + NADP(+) [RHEA:32295]
Step 2 of 3: squalene monooxygenase (EC 1.14.14.17). Genes: ERG1 (Cob_v011622, N4V9T9)
  squalene + reduced [NADPH--hemoprotein reductase] + O2 = (S)-2,3-epoxysqualene + oxidized [NADPH--hemoprotein reductase] + H2O + H(+) [RHEA:25282]
